Ligand: gpc6a
Organism: Danio rerio

Receptors in cell-cell communication lists:
si:dkey-28o19.1: listed by ConnectomeDB2025; inferred from the human pair; PMID 23911103